Pyridoxal 5'-phosphate salvage pathway

Organism: Oryza glumaepatula
Source: Plant Reactome R-OGU-1119534; GO: pyridoxal 5'-phosphate salvage (GO:0009443)

Inferred computationally, by protein orthology, from the curated rice pathway; names of forms and residue numbers follow that pathway's proteins.

Part of: Cofactor biosyntheses

Steps, following the curated links (steps without a link are placed after those that make their inputs):

Reaction 1: ATP+pyridoxamine->ADP+pyridoxamine 5'-phosphate
Equation: ATP + PXA -> PXAP + ADP
Takes place in: cytosol
Enzyme or catalyst: OGLUM12G19590, pyridoxal kinase activity (EC 2.7.1.35)
Where:
  PXA = pyridoxamine
  PXAP = pyridoxamine 5'-phosphate
Followed by: step 2

Reaction 2: Pyridoxamine-phosphate oxidase
Equation: PXAP + H2O + O2 -> H2O2 + NH3 + PXLP
Takes place in: cytosol
Enzyme or catalyst: pyridoxal 5'-phosphate synthase, pyridoxamine phosphate oxidase activity (EC 1.4.3.5)
Where:
  PXLP = pyridoxal 5'-phosphate(2-)
  pyridoxal 5'-phosphate synthase = any of OGLUM03G01190, OGLUM10G07910

Reaction 3: pyridoxal 5'-phosphate synthase
Equation: PDXP + O2 -> H2O2 + PXLP
Takes place in: cytosol
Enzyme or catalyst: pyridoxal 5'-phosphate synthase, pyridoxamine phosphate oxidase activity (EC 1.4.3.5)
Where:
  PDXP = pyridoxine 5'-phosphate

Reaction 4: Pyridoxal kinase
Equation: ATP + PXL -> ADP + PXLP
Takes place in: cytosol
Enzyme or catalyst: OGLUM12G19590, pyridoxal kinase activity (EC 2.7.1.35)
Where:
  PXL = pyridoxal

Participating genes (3): OGLUM03G01190, OGLUM10G07910, OGLUM12G19590